# LYPLAL1
Organism: Homo sapiens
Evidence: text mining, prediction, high-throughput screens or automatic expansion of pathway diagrams; not curated as such by hand
Identifier: Q5VWZ2
Protein name: Lysophospholipase-like protein 1

Text-mined or predicted regulation:
- E2F4 (Transcription factor E2F4) regulates transcription of LYPLAL1 [ARACNe-GTEx, HTRIdb, PAZAR, DoRothEA confidence D; PMID 17531812]
- Transcription factors without a cited paper, each regulates transcription of LYPLAL1: CEBPA, CTCF, EGR1, ETS1, FOS, FOXA1, GATA2, GATA3, HNF4A, SOX2, STAT1, TFAP2C [PAZAR, DoRothEA confidence D]; CEBPG, MEF2B, NFE2L1, NR1H3, ZNF589 [ReMap, DoRothEA confidence D]; E2F2 [RegNetwork, TRED, DoRothEA confidence D]; IRF9 [HOCOMOCO, ReMap, DoRothEA confidence C]; MAFG [ARACNe-GTEx, ReMap, DoRothEA confidence C]